KBase model GCF_000010085.1: Vitamin B6 metabolism
Organism: Sodalis glossinidius str. 'morsitans'
9 reactions and 7 genes.
The model file names no subsystems; reactions are grouped by the subsystem or pathway that their identifiers have in BiGG, VMH, KEGG or MetaCyc, so a group may be only a fragment of its pathway.

1. pyridoxine 5'-phosphate synthase (rxn04070_c0), EC 2.6.99.2
   1-deoxy-D-xylulose5-phosphate + 3-Amino-2-oxopropyl phosphate → 2 H2O + Phosphate + H+ + Pyridoxine phosphate  (cytosol)
   Genes: SGP1_RS16200
   KEGG R05838

2. Pyridoxine 5-phosphate:oxygen oxidoreductase (deaminating) (rxn00209_c0), EC 1.4.3.5
   O2 + Pyridoxine phosphate → Pyridoxal phosphate + H2O2  (cytosol)
   Genes: SGP1_RS12830
   KEGG R00278

3. D-erythrose 4-phosphate:NAD+ oxidoreductase (rxn01331_c0), EC 1.2.1.72
   H2O + NAD + D-Erythrose4-phosphate → NADH + 2 H+ + 4-Phosphoerythronate  (cytosol)
   Genes: SGP1_RS11850
   KEGG R01825

4. 4-phospho-D-erythronate:NAD+ 2-oxidoreductase (rxn02939_c0), EC 1.1.1.290
   NAD + 4-Phosphoerythronate ⇌ NADH + H+ + 2-Oxo-3-hydroxy-4-phosphobutanoate  (cytosol)
   Genes: SGP1_RS14695
   KEGG R04210

5. O-Phospho-4-hydroxy-L-threonine:2-oxoglutarate aminotransferase (rxn03445_c0), EC 2.6.1.52
   2-Oxoglutarate + 4-(Phosphonooxy)-threonine ⇌ L-Glutamate + 2-Oxo-3-hydroxy-4-phosphobutanoate  (cytosol)
   Genes: SGP1_RS08470
   KEGG R05085

6. Pyridoxamine-5'-phosphate:oxygen oxidoreductase (deaminating) (rxn00208_c0), EC 1.4.3.5
   H2O + O2 + Pyridoxamine phosphate → NH3 + Pyridoxal phosphate + H2O2  (cytosol)
   Genes: SGP1_RS12830
   KEGG R00277

7. NAD-dependent threonine 4-phosphate dehydrogenase (rxn03951_c0), EC 1.1.1.262
   NAD + 4-(Phosphonooxy)-threonine ⇌ NADH + H+ + 2-Amino-3-oxo-4-phosphonooxybutyrate  (cytosol)
   Genes: SGP1_RS03880
   KEGG R05681

8. O-Phospho-4-hydroxy-L-threonine phospho-lyase (adding water) (rxn03446_c0), EC 4.2.3.1
   H2O + 4-(Phosphonooxy)-threonine → Phosphate + 4-Hydroxy-L-threonine  (cytosol)
   Genes: SGP1_RS03760
   KEGG R05086

9. Pyridoxal 5-phosphate synthase (rxn05144_c0)
   L-Glutamine + Glyceraldehyde3-phosphate + D-Ribulose5-phosphate → 3 H2O + Phosphate + Pyridoxal phosphate + L-Glutamate + H+  (cytosol)